Organism: Rattus norvegicus (translated from human by orthology)
Evidence: text mining, prediction, high-throughput screens or automatic expansion of pathway diagrams; not curated as such by hand

Text-mined or predicted regulation:
1. Transcription factors without a cited paper, each regulates transcription of [this gene product]: E2f4, Spi1 [ARACNe-GTEx, PAZAR, DoRothEA confidence D]; Mitf [PAZAR, DoRothEA confidence D]; Myc [RegNetwork, TRED, DoRothEA confidence D]

Target: A0A8I6A547
Identifier: A0A8I6A547